Pathway: saccharopinuria pathway
Species: Mus musculus
Database: Rat Genome Database Pathway Ontology annotations
Description: Saccharopinuria, also known as hyperlysinemia type II, is an autosomal recessive condition due to alteration in metabolic pathways of lysine and its derivatives.
Identifier: PW:0001703
Synonyms: alpha-aminoadipic semialdehyde synthase deficiency pathway; hyperlysinemia type II pathway; saccharopine dehydrogenase deficiency pathway; saccharopinuria disease pathway
Parent terms: is a hyperlysinemia pathway
Evidence codes: ISO sequence orthology

Genes annotated directly: ISO from SMPDB (13):
Aadat Aass Acat1 Aldh7a1 Dhtkd1 Dld Dlst Echs1 Gcdh Hadh Pipox Slc25a2 Slc7a2
